Organism: Terracoccus luteus. Proteins placed by automatic annotation (unreviewed entries).

Sub-pathway: L-cysteine from L-homocysteine and L-serine
Step 1 of 2: cystathionine beta-synthase (EC 4.2.1.22). Genes: DFJ68_1867 (A0A495XWS1)
  L-homocysteine + L-serine = L,L-cystathionine + H2O [RHEA:10112]

Sub-pathway: L-cysteine from L-serine
Step 1 of 2: serine O-acetyltransferase (EC 2.3.1.30). Genes: DFJ68_2658 (A0A495Y193)
  L-serine + acetyl-CoA = O-acetyl-L-serine + CoA [RHEA:24560]

Pathway: L-cysteine biosynthesis (amino-acid biosynthesis) in Terracoccus luteus.
